Wybutosine-tRNA(Phe) biosynthesis in Trichoplax adhaerens

Class: tRNA modification. Proteins placed by automatic annotation (unreviewed entries).

Member: tRNA 4-demethylwyosine synthase (AdoMet-dependent) (EC 4.1.3.44). Genes: TRIADDRAFT_28630 (B3S4K3)
  N(1)-methylguanosine(37) in tRNA(Phe) + pyruvate + S-adenosyl-L-methionine = 4-demethylwyosine(37) in tRNA(Phe) + 5'-deoxyadenosine + L-methionine + CO2 + H2O [RHEA:36347]
Member: tRNA(Phe) 7-[(3-amino-3-carboxypropyl)-4-demethylwyosine(37)-N(4)]-methyltransferase (EC 2.1.1.282). Genes: TRIADDRAFT_53200 (B3RNK7)
  4-demethyl-7-[(3S)-3-amino-3-carboxypropyl]wyosine(37) in tRNA(Phe) + S-adenosyl-L-methionine = 7-[(3S)-3-amino-3-carboxypropyl]wyosine(37) in tRNA(Phe) + S-adenosyl-L-homocysteine + H(+) [RHEA:36635]
Member: tRNA(Phe) {7-[3-amino-3-(methoxycarbonyl)propyl]wyosine(37)-N}-methoxycarbonyltransferase (EC 2.3.1.231); tRNA(Phe) [7-(3-amino-3-carboxypropyl)wyosine(37)-O]-methyltransferase (EC 2.1.1.290). Genes: TRIADDRAFT_55092 (B3RQR9)
  7-[(3S)-(3-amino-3-methoxycarbonyl)propyl]wyosine(37) in tRNA(Phe) + S-adenosyl-L-methionine + CO2 = wybutosine(37) in tRNA(Phe) + S-adenosyl-L-homocysteine + 2 H(+) [RHEA:37119]
  7-[(3S)-3-amino-3-carboxypropyl]wyosine(37) in tRNA(Phe) + S-adenosyl-L-methionine = 7-[(3S)-(3-amino-3-methoxycarbonyl)propyl]wyosine(37) in tRNA(Phe) + S-adenosyl-L-homocysteine [RHEA:36903]
